Organism: Penicillium ucsense. Proteins placed by automatic annotation (unreviewed entries).

Sub-pathway: D-ribose 5-phosphate from D-ribulose 5-phosphate (non-oxidative stage)
Step 1 of 1: ribose-5-phosphate isomerase (EC 5.3.1.6). Genes: PECM_004000 (A0A8J8W4I9)
  aldehydo-D-ribose 5-phosphate = D-ribulose 5-phosphate [RHEA:14657]

Sub-pathway: D-glyceraldehyde 3-phosphate and beta-D-fructose 6-phosphate from D-ribose 5-phosphate and D-xylulose 5-phosphate (non-oxidative stage)
Step 2 of 3: transaldolase (EC 2.2.1.2). Genes: PECM_005687 (A0A8J8W3Q9)
  D-sedoheptulose 7-phosphate + D-glyceraldehyde 3-phosphate = D-erythrose 4-phosphate + beta-D-fructose 6-phosphate [RHEA:17053]

Sub-pathway: D-ribulose 5-phosphate from D-glucose 6-phosphate (oxidative stage)
Step 1 of 3: glucose-6-phosphate dehydrogenase (NADP(+)) (EC 1.1.1.49); glucose-6-phosphate dehydrogenase [NAD(P)(+)] (EC 1.1.1.363). Genes: PECM_008660 (A0A8J8W172)
  D-glucose 6-phosphate + NADP(+) = 6-phospho-D-glucono-1,5-lactone + NADPH + H(+) [RHEA:15841]
Step 2 of 3: 6-phosphogluconolactonase (EC 3.1.1.31). Genes: PECM_007995 (A0A8J8VZP9)
  6-phospho-D-glucono-1,5-lactone + H2O = 6-phospho-D-gluconate + H(+) [RHEA:12556]
Step 3 of 3: phosphogluconate dehydrogenase (NADP(+)-dependent, decarboxylating) (EC 1.1.1.44). Genes: PECM_006087 (A0A8J8WGZ5), PECM_005603 (A0A8J8WM97)
  6-phospho-D-gluconate + NADP(+) = D-ribulose 5-phosphate + CO2 + NADPH [RHEA:10116]

Sub-pathway: D-xylulose 5-phosphate from D-ribulose 5-phosphate (non-oxidative stage)
Step 1 of 1: ribulose-phosphate 3-epimerase (EC 5.1.3.1). Genes: PECM_005417 (A0A8J8W4M2)
  D-ribulose 5-phosphate = D-xylulose 5-phosphate [RHEA:13677]

Pathway: pentose phosphate pathway (carbohydrate degradation) in Penicillium ucsense.
